XMP biosynthesis via de novo pathway in Bimuria novae-zelandiae CBS 107.79

Class: Purine metabolism. Proteins placed by automatic annotation (unreviewed entries).

Sub-pathway: XMP from IMP
Step 1 of 1: IMP dehydrogenase (EC 1.1.1.205). Genes: BU23DRAFT_573785 (A0A6A5UUY2)
  IMP + NAD(+) + H2O = XMP + NADH + H(+) [RHEA:11708]
